Organism: Homo sapiens
Evidence: text mining, prediction, high-throughput screens or automatic expansion of pathway diagrams; not curated as such by hand

Text-mined or predicted regulation:
- [this gene product] ([this gene product]) induces transcription of [this gene product] [ExTRI; PMID 21228164]
- NEUROG2 (Neurogenin-2) induces transcription of [this gene product] [ExTRI; PMID 20431123]
- Transcription factors without a cited paper, each regulates transcription of [this gene product]: CTBP2, SUZ12, TCF12 [ENCODE-proximal]; FOXA1 [PAZAR, DoRothEA confidence D]; PCGF2 [ReMap, DoRothEA confidence D]

Target: FEZF2
Identifier: Q8TBJ5
Protein name: Fez family zinc finger protein 2